Pathway: Oxidative phosphorylation - Lacticaseibacillus chiayiensis
KEGG pathway lchi00190
Organism: Lacticaseibacillus chiayiensis (Prokaryotes > Bacteria > Bacilli > Lacticaseibacillus)
Projected from a reference pathway through KEGG orthologs, so not all of it need apply to this organism.
Class: Metabolism > Energy metabolism

Genes
KG086_00370: NAD(P)/FAD-dependent oxidoreductase [K03885; EC 1.6.5.9]
KG086_10140: NAD(P)/FAD-dependent oxidoreductase [K03885; EC 1.6.5.9]
KG086_00065: cytochrome ubiquinol oxidase subunit I [K00425; EC 7.1.1.7]
KG086_09670: cytochrome ubiquinol oxidase subunit I [K00425; EC 7.1.1.7]
cydB (KG086_00070): cytochrome d ubiquinol oxidase subunit II [K00426; EC 7.1.1.7]
cydB (KG086_09665): cytochrome d ubiquinol oxidase subunit II [K00426; EC 7.1.1.7]
atpA (KG086_04955): F0F1 ATP synthase subunit alpha [K02111; EC 7.1.2.2, 7.2.2.1]
atpD (KG086_04965): F0F1 ATP synthase subunit beta [K02112; EC 7.1.2.2, 7.2.2.1]
KG086_04960: F0F1 ATP synthase subunit gamma [K02115]
KG086_04950: F0F1 ATP synthase subunit delta [K02113]
KG086_04970: F0F1 ATP synthase subunit epsilon [K02114]
atpB (KG086_04935): F0F1 ATP synthase subunit [K02108]
atpF (KG086_04945): F0F1 ATP synthase subunit [K02109]
atpE (KG086_04940): F0F1 ATP synthase subunit [K02110]

Compounds on the reference map, across all species
H2O; ATP; NAD+; NADH; Oxygen; ADP; Orthophosphate; Diphosphate; Succinate; H+; Fumarate; Triphosphate

Modules complete in this genome
F-type ATPase, prokaryotes and chloroplasts (M00157)
